A KEGG organism pathway
Organism: Pyrobaculum oguniense (Prokaryotes > Archaea > Thermoproteota > Pyrobaculum)
Genes are placed on KEGG's reference pathway by orthology. The organism may not use every step.

[Reactions]
Indole-3-acetaldehyde => Indole-3-acetate. Indole-3-acetaldehyde + NAD+ + H2O <=> Indole-3-acetate + NADH + H+ (R02678, EC 1.2.1.3). Catalysed by aldehyde dehydrogenase (NAD+): Pogu_1992.
2-Oxoadipate => Glutaryl-CoA. 2-Oxoadipate + CoA + NAD+ <=> Glutaryl-CoA + CO2 + NADH + H+ (R01933, EC 1.2.1.-). Catalysed by dihydrolipoyl dehydrogenase: Pogu_1069.
Crotonoyl-CoA => (S)-3-Hydroxybutanoyl-CoA. (S)-3-Hydroxybutanoyl-CoA <=> Crotonoyl-CoA + H2O (R03026, EC 4.2.1.17). Catalysed by enoyl-CoA hydratase: Pogu_1350.
Acetoacetyl-CoA => Acetyl-CoA. 2 Acetyl-CoA <=> CoA + Acetoacetyl-CoA (R00238, EC 2.3.1.9). Catalysed by acetyl-CoA C-acetyltransferase: Pogu_1346, Pogu_1537, Pogu_1904, Pogu_1982, Pogu_1983, Pogu_1986, Pogu_2093, Pogu_2672.
5-Hydroxyindoleacetaldehyde => 5-Hydroxyindoleacetate. 5-Hydroxyindoleacetaldehyde + NAD+ + H2O <=> 5-Hydroxyindoleacetate + H+ + NADH (R04903, EC 1.2.1.3). Catalysed by aldehyde dehydrogenase (NAD+): Pogu_1992.

The pathway described above: Tryptophan metabolism - Pyrobaculum oguniense
KEGG pathway pog00380
Class: Metabolism > Amino acid metabolism
